Tyrosine, Tryptophan, and Phenylalanine Metabolism in Jiangella muralis DSM 45357
Subsystem of EMBL GEMs Jiangella muralis DSM 45357, a genome-scale metabolic model of Jiangella muralis DSM 45357. It holds 19 reactions and 22 genes.
The model file names no subsystems; reactions are grouped by the subsystem or pathway that their identifiers have in BiGG, VMH, KEGG or MetaCyc, so a group may be only a fragment of its pathway.

1. 3-deoxy-D-arabino-heptulosonate 7-phosphate synthetase (DDPA), EC 2.5.1.54
   D-Erythrose 4-phosphate + H2O + Phosphoenolpyruvate -> 2-Dehydro-3-deoxy-D-arabino-heptonate 7-phosphate + Phosphate  (cytosol)
   Genes: WP_053203174.1 or WP_053205972.1 or WP_053206134.1

2. 3-dehydroquinate synthase (DHQS), EC 4.2.3.4
   2-Dehydro-3-deoxy-D-arabino-heptonate 7-phosphate -> 3-Dehydroquinate + Phosphate  (cytosol)
   Genes: WP_053202835.1

3. 3-dehydroquinate dehydratase, irreversible (DHQTi), EC 4.2.1.10
   3-Dehydroquinate -> 3-Dehydroshikimate + H2O  (cytosol)
   Genes: WP_053202832.1

4. Shikimate dehydrogenase (SHK3Dr), EC 1.1.1.282
   3-Dehydroshikimate + H+ + Nicotinamide adenine dinucleotide phosphate - reduced <-> Nicotinamide adenine dinucleotide phosphate + Shikimate  (cytosol)
   Genes: WP_053202549.1

5. Shikimate kinase (SHKK), EC 2.7.1.71
   ATP + Shikimate -> ADP + H+ + Shikimate 5-phosphate  (cytosol)
   Genes: WP_053202836.1

6. 3-phosphoshikimate 1-carboxyvinyltransferase (PSCVT), EC 2.5.1.19
   Phosphoenolpyruvate + Shikimate 5-phosphate <-> 5-O-(1-Carboxyvinyl)-3-phosphoshikimate + Phosphate  (cytosol)
   Genes: WP_053203272.1

7. Chorismate synthase (CHORS), EC 4.2.3.5
   5-O-(1-Carboxyvinyl)-3-phosphoshikimate -> Chorismate + Phosphate  (cytosol)
   Genes: WP_053202837.1

8. Anthranilate synthase (ANS), EC 4.1.3.27
   Chorismate + L-Glutamine -> Anthranilate + L-Glutamate + H+ + Pyruvate  (cytosol)
   Genes: WP_053203039.1

9. Anthranilate phosphoribosyltransferase (ANPRT), EC 2.4.2.18
   Anthranilate + 5-Phospho-alpha-D-ribose 1-diphosphate -> Diphosphate + N-(5-Phospho-D-ribosyl)anthranilate  (cytosol)
   Genes: WP_053206010.1 or WP_053207074.1

10. Phosphoribosylanthranilate isomerase (irreversible) (PRAIi), EC 5.3.1.24
   N-(5-Phospho-D-ribosyl)anthranilate -> 1-(2-Carboxyphenylamino)-1-deoxy-D-ribulose 5-phosphate  (cytosol)
   Genes: WP_053203045.1

11. Indole-3-glycerol-phosphate synthase (IGPS), EC 4.1.1.48
   1-(2-Carboxyphenylamino)-1-deoxy-D-ribulose 5-phosphate + H+ -> C'-(3-Indolyl)-glycerol 3-phosphate + CO2 + H2O  (cytosol)
   Genes: WP_053203036.1

12. Tryptophan synthase (indoleglycerol phosphate) (TRPS1), EC 4.2.1.20
   C'-(3-Indolyl)-glycerol 3-phosphate + L-Serine -> Glyceraldehyde 3-phosphate + H2O + L-Tryptophan  (cytosol)

13. Tryptophanase (L-tryptophan) (TRPAS2), EC 4.1.99.1
   H2O + L-Tryptophan <-> Indole + Ammonium + Pyruvate  (cytosol)
   Genes: WP_083459965.1

14. Phenylalanine transaminase (PHETA1), EC 2.6.1.9
   2-Oxoglutarate + L-Phenylalanine <-> L-Glutamate + Phenylpyruvate  (cytosol)
   Genes: WP_053205673.1 or WP_053206273.1 or WP_083460143.1 or WP_083460302.1

15. Tyrosine transaminase (TYRTA), EC 2.6.1.1, 2.6.1.5, 2.6.1.57
   2-Oxoglutarate + L-Tyrosine <-> 3-(4-Hydroxyphenyl)pyruvate + L-Glutamate  (cytosol)
   Genes: WP_053206273.1 or WP_083460143.1 or WP_083460302.1

16. Indolepyruvate ferredoxin oxidoreductase (phenylpyvurate) (IOR2b)
   Coenzyme A + Phenylpyruvate + Ferredoxin (oxidized form 4:2) <-> CO2 + H+ + Phenylacetyl-CoA + Ferredoxin (reduced form 4:2)  (cytosol)

17. Chorismate mutase (CHORM), EC 5.4.99.5
   Chorismate -> Prephenate  (cytosol)
   Genes: WP_053202297.1

18. Prephenate dehydrogenase (PPND), EC 1.3.1.12
   Nicotinamide adenine dinucleotide + Prephenate -> 3-(4-Hydroxyphenyl)pyruvate + CO2 + Nicotinamide adenine dinucleotide - reduced  (cytosol)
   Genes: WP_053202296.1

19. Prephenate dehydratase (PPNDH), EC 4.2.1.91
   H+ + Prephenate -> CO2 + H2O + Phenylpyruvate  (cytosol)
   Genes: WP_053203860.1